Organism: Spirodela polyrhiza
Source: MapMan bin assignment (PLAZA 5.0)

Violaxanthin de-epoxidase (1):
Spipo7G0045700

Zeaxanthin epoxidase (1):
Spipo4G0008800

MapMan bin: Photosynthesis > photophosphorylation > photosystem II > photosynthetic acclimation > non-photochemical quenching (NPQ) > qE/qZ-type quenching > xanthophyll cycle
Identifier: 1.1.1.5.3.1.2
Parent bin: Photosynthesis > photophosphorylation > photosystem II > photosynthetic acclimation > non-photochemical quenching (NPQ) > qE/qZ-type quenching
Child terms with annotated genes: Photosynthesis > photophosphorylation > photosystem II > photosynthetic acclimation > non-photochemical quenching (NPQ) > qE/qZ-type quenching > xanthophyll cycle > violaxanthin de-epoxidase (VDE) (1); Photosynthesis > photophosphorylation > photosystem II > photosynthetic acclimation > non-photochemical quenching (NPQ) > qE/qZ-type quenching > xanthophyll cycle > zeaxanthin epoxidase (ZEP) (1)
